Protein neddylation in Halcyon senegalensis

Class: Protein modification. Proteins placed by automatic annotation (unreviewed entries).

Other members. Genes: Uba3 (HALSEN_R00164, A0A851Y553), Nae1 (HALSEN_R00342, A0A851YSN0)
